# Pentose phosphate pathway - Pseudobdellovibrio exovorus
KEGG pathway bex00030
Organism: Pseudobdellovibrio exovorus (Prokaryotes > Bacteria > Bdellovibrionota > Pseudobdellovibrio)
Genes are placed on KEGG's reference pathway by orthology. The organism may not use every step.
Only part of this genome's gene assignments is listed here.
Class: Metabolism > Carbohydrate metabolism

Pentose phosphate pathway, non-oxidative phase, fructose-6P => ribose-5P (module M00007, complete in this genome)
Step 1: D-Fructose 6-phosphate + D-Glyceraldehyde 3-phosphate <=> D-Erythrose 4-phosphate + D-Xylulose 5-phosphate (R01067, EC 2.2.1.1). Catalysed by transketolase: A11Q_489.
Step 2: D-Erythrose 4-phosphate + D-Fructose 6-phosphate <=> Sedoheptulose 7-phosphate + D-Glyceraldehyde 3-phosphate. Sedoheptulose 7-phosphate + D-Glyceraldehyde 3-phosphate <=> D-Erythrose 4-phosphate + D-Fructose 6-phosphate (R08575, EC 2.2.1.2). Catalysed by transaldolase: A11Q_61.
Step 3: Sedoheptulose 7-phosphate + D-Glyceraldehyde 3-phosphate <=> D-Ribose 5-phosphate + D-Xylulose 5-phosphate (R01641, EC 2.2.1.1). Catalysed by transketolase: A11Q_489.
Step 4: D-Xylulose 5-phosphate <=> D-Ribulose 5-phosphate. D-Ribulose 5-phosphate <=> D-Xylulose 5-phosphate (R01529, EC 5.1.3.1). Catalysed by ribulose-phosphate 3-epimerase: A11Q_1822.
Step 5: D-Ribulose 5-phosphate <=> D-Ribose 5-phosphate. D-Ribose 5-phosphate <=> D-Ribulose 5-phosphate (R01056, EC 5.3.1.6). Catalysed by ribose 5-phosphate isomerase B: A11Q_1325.

Pentose phosphate pathway (Pentose phosphate cycle) (module M00004, partly present)
Step 1: beta-D-Glucose 6-phosphate => D-Glucono-1,5-lactone 6-phosphate. Reaction R02736 or R10907.
Step 2: D-Glucono-1,5-lactone 6-phosphate => 6-Phospho-D-gluconate. Reaction R02035.
Step 3: 6-Phospho-D-gluconate => D-Ribulose 5-phosphate. Reaction R01528 or R10221.
Step 4: D-Ribulose 5-phosphate <=> D-Xylulose 5-phosphate. Reaction R01529 (A11Q_1822), as in step 4 of module M00007.
Step 5: From the product of step 3: D-Ribulose 5-phosphate <=> D-Ribose 5-phosphate. Reaction R01056 (A11Q_1325), as in step 5 of module M00007.
Step 6: D-Ribose 5-phosphate + D-Xylulose 5-phosphate <=> Sedoheptulose 7-phosphate + D-Glyceraldehyde 3-phosphate. Reaction R01641 (A11Q_489), as in step 3 of module M00007.
Step 7: Sedoheptulose 7-phosphate + D-Glyceraldehyde 3-phosphate <=> D-Erythrose 4-phosphate + D-Fructose 6-phosphate. Reaction R08575 (A11Q_61), as in step 2 of module M00007.
Step 8: D-Erythrose 4-phosphate + D-Xylulose 5-phosphate <=> D-Fructose 6-phosphate + D-Glyceraldehyde 3-phosphate. Reaction R01067 (A11Q_489), as in step 1 of module M00007.
Step 9: D-Fructose 6-phosphate <=> alpha-D-Glucose 6-phosphate. alpha-D-Glucose 6-phosphate <=> D-Fructose 6-phosphate (R13199, EC 5.3.1.9). Catalysed by glucose-6-phosphate isomerase: A11Q_1773.
Step 10: alpha-D-Glucose 6-phosphate <=> beta-D-Glucose 6-phosphate (R02739, EC 5.3.1.9). Catalysed by glucose-6-phosphate isomerase: A11Q_1773.

Further reactions
* D-Fructose 6-phosphate => D-Fructose 1,6-bisphosphate. ATP + D-Fructose 6-phosphate <=> ADP + D-Fructose 1,6-bisphosphate (R00756, EC 2.7.1.11). Catalysed by 6-phosphofructokinase 1: A11Q_2123.
* D-Fructose 1,6-bisphosphate <=> D-Glyceraldehyde 3-phosphate. D-Fructose 1,6-bisphosphate <=> Glycerone phosphate + D-Glyceraldehyde 3-phosphate (R01068, EC 4.1.2.13). Catalysed by fructose-bisphosphate aldolase, class I: A11Q_1021.
* D-Ribose 5-phosphate <=> 5-Phospho-alpha-D-ribose 1-diphosphate. ATP + D-Ribose 5-phosphate <=> AMP + 5-Phospho-alpha-D-ribose 1-diphosphate (R01049, EC 2.7.6.1). Catalysed by ribose-phosphate pyrophosphokinase: A11Q_1801.
* alpha-D-Glucose 6-phosphate <=> beta-D-Fructose 6-phosphate (R02740, EC 5.3.1.9). Catalysed by glucose-6-phosphate isomerase: A11Q_1773.
* alpha-D-Ribose 1-phosphate <=> D-Ribose 5-phosphate (R01057, EC 5.4.2.2). Catalysed by phosphomannomutase / phosphoglucomutase: A11Q_11.
* 2-Deoxy-D-ribose 5-phosphate <=> D-Glyceraldehyde 3-phosphate. 2-Deoxy-D-ribose 5-phosphate <=> D-Glyceraldehyde 3-phosphate + Acetaldehyde (R01066, EC 4.1.2.4). Catalysed by deoxyribose-phosphate aldolase: A11Q_2556.

Modules complete in this genome
* PRPP biosynthesis, ribose-5P => PRPP (M00005)
* Pentose phosphate pathway, non-oxidative phase, fructose-6P => ribose-5P (M00007)
